A KEGG organism pathway
Organism: Chryseobacterium shandongense (Prokaryotes > Bacteria > Bacteroidota > Chryseobacterium)
Projected from a reference pathway through KEGG orthologs, so not all of it need apply to this organism.

Genes
  EG350_00365: TolC family protein [K12340]
  EG350_04765: TolC family protein [K12340]
  EG350_05975: TolC family protein [K12340]
  EG350_06610: TolC family protein [K12340]
  EG350_09170: TolC family protein [K12340]
  EG350_11730: TolC family protein [K12340]
  EG350_12605: TolC family protein [K12340]
  EG350_14045: TolC family protein [K12340]
  secD (EG350_12370): protein translocase subunit SecD [K12257]
  secE (EG350_02660): preprotein translocase subunit SecE [K03073]
  secG (EG350_05265): preprotein translocase subunit SecG [K03075]
  secY (EG350_18135): preprotein translocase subunit SecY [K03076]
  yajC (EG350_02290): preprotein translocase subunit YajC [K03210]
  yidC (EG350_02950): membrane protein insertase YidC [K03217]
  secA (EG350_19490): preprotein translocase subunit SecA [K03070; EC 7.4.2.8]
  ftsY (EG350_15830): signal recognition particle-docking protein FtsY [K03110]
  EG350_09420: signal recognition particle protein [K03106; EC 3.6.5.4]
  tatA (EG350_17635): twin-arginine translocase TatA/TatE family subunit [K03116]
  tatC (EG350_09120): twin-arginine translocase subunit TatC [K03118]
  EG350_05545: Vgr family protein
  vgrG (EG350_19705): type VI secretion system tip protein VgrG

Name of this pathway: Bacterial secretion system - Chryseobacterium shandongense
KEGG pathway csha03070
Class: Environmental Information Processing > Membrane transport
